Organism: Sulfuricaulis limicola. Proteins placed by automatic annotation (unreviewed entries).

Sub-pathway: GMP from XMP (L-Gln route)
Step 1 of 1: GMP synthase (glutamine-hydrolyzing) (EC 6.3.5.2). Genes: guaA (SCL_1665, A0A1B4XGM4)
  XMP + L-glutamine + ATP + H2O = GMP + L-glutamate + AMP + diphosphate + 2 H(+) [RHEA:11680]

Pathway: GMP biosynthesis (purine metabolism) in Sulfuricaulis limicola.
